Organism: Saccharomyces cerevisiae S288C

Components:
- POP5 (Ribonuclease P/MRP protein subunit POP5, UniProt P28005)
- POP8 (Ribonucleases P/MRP protein subunit POP8, UniProt P38208)
- POP7 (Ribonucleases P/MRP protein subunit POP7, UniProt P38291)
- POP4 (RNases MRP/P 32.9 kDa subunit, UniProt P38336)
- RPP1 (Ribonuclease P/MRP protein subunit RPP1, UniProt P38786)
- RPR2 (Ribonuclease P protein subunit RPR2, UniProt P40571)
- SNM1 (Ribonuclease MRP protein subunit SNM1, UniProt P40993)
- POP1 (Ribonucleases P/MRP protein subunit POP1, UniProt P41812)
- POP6 (Ribonucleases P/MRP protein subunit POP6, UniProt P53218)
- POP3 (Ribonucleases P/MRP protein subunit POP3, UniProt P53833)

Evidence: machine learning method evidence used in automatic assertion (ECO:0008004)

Complex: Predicted complex POP1-POP3-POP4-POP5 and others
Complex Portal accession: CPX-27705